# Protein modification > phosphorylation > protein aspartate phosphatase superfamily > FCP phosphatase families

Organism: Cucumis sativus
Source: MapMan bin assignment (MapMan store resource 536)

Protein modification > phosphorylation > protein aspartate phosphatase superfamily > FCP phosphatase families > subcluster B phosphatase (2):
csav3_2g025450, csav3_6g051420

Protein modification > phosphorylation > protein aspartate phosphatase superfamily > FCP phosphatase families > subcluster D phosphatase (1):
- csav3_6g051130

Protein modification > phosphorylation > protein aspartate phosphatase superfamily > FCP phosphatase families > subcluster E phosphatase (2):
- csav3_3g033770
- csav3_5g010150

Protein modification > phosphorylation > protein aspartate phosphatase superfamily > FCP phosphatase families > subcluster G phosphatase (1):
- csav3_7g018300

Protein modification > phosphorylation > protein aspartate phosphatase superfamily > FCP phosphatase families > subcluster H/CPL1-2 phosphatase (2):
- csav3_6g049980
- csav3_4g026160

Protein modification > phosphorylation > protein aspartate phosphatase superfamily > FCP phosphatase families > subcluster H/CPL3-4 phosphatase (2):
csav3_5g040120 csav3_6g007820

Protein modification > phosphorylation > protein aspartate phosphatase superfamily > FCP phosphatase families > subcluster I phosphatase (4):
- csav3_1g003030
- csav3_1g006090
- csav3_4g010290
- csav3_6g040360

Protein modification > phosphorylation > protein aspartate phosphatase superfamily > FCP phosphatase families > subcluster J phosphatase (2):
csav3_5g029930, csav3_5g029940

Identifier: 18.4.26.1
Parent bin: Protein modification > phosphorylation > protein aspartate phosphatase superfamily
Child terms with annotated genes: Protein modification > phosphorylation > protein aspartate phosphatase superfamily > FCP phosphatase families > subcluster B phosphatase (2); Protein modification > phosphorylation > protein aspartate phosphatase superfamily > FCP phosphatase families > subcluster D phosphatase (1); Protein modification > phosphorylation > protein aspartate phosphatase superfamily > FCP phosphatase families > subcluster E phosphatase (2); Protein modification > phosphorylation > protein aspartate phosphatase superfamily > FCP phosphatase families > subcluster G phosphatase (1); Protein modification > phosphorylation > protein aspartate phosphatase superfamily > FCP phosphatase families > subcluster H/CPL1-2 phosphatase (2); Protein modification > phosphorylation > protein aspartate phosphatase superfamily > FCP phosphatase families > subcluster H/CPL3-4 phosphatase (2); Protein modification > phosphorylation > protein aspartate phosphatase superfamily > FCP phosphatase families > subcluster I phosphatase (4); Protein modification > phosphorylation > protein aspartate phosphatase superfamily > FCP phosphatase families > subcluster J phosphatase (2)
